Pentose and glucuronate interconversion in Alteromonas australica

Class: Carbohydrate metabolism. Proteins placed by automatic annotation (unreviewed entries).

Member: glucuronate isomerase (EC 5.3.1.12). Genes: uxaC (EP13_11640, A0A075P7M4)
  D-glucuronate = D-fructuronate [RHEA:13049]
  aldehydo-D-galacturonate = keto-D-tagaturonate [RHEA:27702]
Member: mannonate dehydratase (EC 4.2.1.8). Genes: EP13_14160 (A0A075P439)
  D-mannonate = 2-dehydro-3-deoxy-D-gluconate + H2O [RHEA:20097]
Member: glucuronate isomerase (EC 5.3.1.12). Genes: uxaC (EP13_14215, A0A075NYK1)
  aldehydo-D-galacturonate = keto-D-tagaturonate [RHEA:27702]
  D-glucuronate = D-fructuronate [RHEA:13049]
